Organism: Durio zibethinus
Source: MapMan bin assignment (PLAZA 5.0)

Biosynthetic protein (3):
Duzib192G0435, Duzib235G0126, Duzib170G1111

Hydoxyethylthiazole kinase (1):
Duzib212G0230

MapMan bin: Coenzyme metabolism > thiamine pyrophosphate biosynthesis > thiazole biosynthesis
Identifier: 7.2.2
Parent bin: Coenzyme metabolism > thiamine pyrophosphate biosynthesis
Child terms with annotated genes: Coenzyme metabolism > thiamine pyrophosphate biosynthesis > thiazole biosynthesis > biosynthetic protein (Thi4) (3); Coenzyme metabolism > thiamine pyrophosphate biosynthesis > thiazole biosynthesis > hydoxyethylthiazole kinase (1)
